Sphingolipid metabolism in Oryzias javanicus

Class: Lipid metabolism. Proteins placed by automatic annotation (unreviewed entries).

Member: sphingomyelin phosphodiesterase (EC 3.1.4.12). Genes: OJAV_G00051290 (A0A3S2N129)
  a sphingomyelin + H2O = phosphocholine + an N-acylsphing-4-enine + H(+) [RHEA:19253]
  an N-(acyl)-sphingosylphosphocholine + H2O = an N-acyl-sphingoid base + phosphocholine + H(+) [RHEA:45300]
  1-hexadecanoyl-sn-glycero-3-phosphocholine + H2O = 1-hexadecanoyl-sn-glycerol + phosphocholine + H(+) [RHEA:41119]
  1-O-octadecyl-sn-glycero-3-phosphocholine + H2O = 1-O-octadecyl-sn-glycerol + phosphocholine + H(+) [RHEA:39923]
  a sphingosylphosphocholine + H2O = a sphingoid base + phosphocholine + H(+) [RHEA:45296]
  N-(hexadecanoyl)-sphing-4-enine-1-phosphocholine + H2O = N-hexadecanoylsphing-4-enine + phosphocholine + H(+) [RHEA:45644]
  N-(15Z-tetracosenoyl)sphing-4-enine-1-phosphocholine + H2O = N-(15Z-tetracosenoyl)-sphing-4-enine + phosphocholine + H(+) [RHEA:45320]
  N-(tetracosanoyl)-sphing-4-enine-1-phosphocholine + H2O = N-tetracosanoyl-sphing-4-enine + phosphocholine + H(+) [RHEA:45324]
Member: sphingomyelin phosphodiesterase (EC 3.1.4.12). Genes: OJAV_G00158590 (A0A437CIS4)
  a sphingomyelin + H2O = phosphocholine + an N-acylsphing-4-enine + H(+) [RHEA:19253]
  N-(hexadecanoyl)-sphing-4-enine-1-phosphocholine + H2O = N-hexadecanoylsphing-4-enine + phosphocholine + H(+) [RHEA:45644]
Member: ceramidase (EC 3.5.1.23). Genes: OJAV_G00006400 (A0A3S2MHR1), OJAV_G00144920 (A0A3S2PLR8)
  an N-acylsphing-4-enine + H2O = sphing-4-enine + a fatty acid [RHEA:20856]
  N-(9Z-octadecenoyl)-sphing-4-enine + H2O = sphing-4-enine + (9Z)-octadecenoate [RHEA:41299]
  an N-acylsphinganine + H2O = sphinganine + a fatty acid [RHEA:33551]
Member. Genes: OJAV_G00067030 (A0A3S2N0I2), OJAV_G00045110 (A0A3S2N378), OJAV_G00115060 (A0A3S2P5K8), OJAV_G00027520 (A0A3S2Q9Q2), OJAV_G00205150 (A0A437C663), OJAV_G00173340 (A0A437CHB3), OJAV_G00160180 (A0A437CJG0), OJAV_G00056300 (A0A437DAF6)
  sphinganine + octadecanoyl-CoA = N-(octadecanoyl)-sphinganine + CoA + H(+) [RHEA:36547]
Member. Genes: OJAV_G00124740 (A0A3S2MT37)
  UDP-alpha-D-xylose + an N-acylsphing-4-enine = a beta-D-xylosyl-(1<->1')-N-acylsphing-4-enine + UDP + H(+) [RHEA:70243]
  N-(9Z-octadecenoyl)-sphing-4-enine + UDP-alpha-D-xylose = beta-D-xylosyl-(1<->1')-N-(9Z-octadecenoyl)-sphing-4-enine + UDP + H(+) [RHEA:70247]
Other members. Genes: OJAV_G00130570 (A0A3S2LZY3), OJAV_G00211010 (A0A3S2MDA2)
